Organism: Roseateles chitinivorans. Proteins placed by automatic annotation (unreviewed entries).

Member: glycine hydroxymethyltransferase (EC 2.1.2.1). Genes: glyA (CS062_19290, A0A2G9C7A4)
  (6R)-5,10-methylene-5,6,7,8-tetrahydrofolate + glycine + H2O = (6S)-5,6,7,8-tetrahydrofolate + L-serine [RHEA:15481]
Member: methylenetetrahydrofolate reductase (NADH) (EC 1.5.1.54); methylenetetrahydrofolate reductase [NAD(P)H] (EC 1.5.1.20). Genes: metF (CS062_04115, A0A2G9CG20)
  (6S)-5-methyl-5,6,7,8-tetrahydrofolate + NAD(+) = (6R)-5,10-methylene-5,6,7,8-tetrahydrofolate + NADH + H(+) [RHEA:19821]
Member: methenyltetrahydrofolate cyclohydrolase (EC 3.5.4.9); methylenetetrahydrofolate dehydrogenase (NADP(+)) (EC 1.5.1.5). Genes: folD (CS062_19010, A0A2G9C5B9)
  (6R)-5,10-methenyltetrahydrofolate + H2O = (6R)-10-formyltetrahydrofolate + H(+) [RHEA:23700]
  (6R)-5,10-methylene-5,6,7,8-tetrahydrofolate + NADP(+) = (6R)-5,10-methenyltetrahydrofolate + NADPH [RHEA:22812]

Pathway: tetrahydrofolate interconversion (one-carbon metabolism) in Roseateles chitinivorans.
